GMP biosynthesis in Thermaerobacter marianensis DSM 12885

Class: Purine metabolism. Proteins placed by automatic annotation (unreviewed entries).

Sub-pathway: GMP from XMP (L-Gln route)
Step 1 of 1: GMP synthase (glutamine-hydrolyzing) (EC 6.3.5.2). Genes: guaA (Tmar_0282, E6SME7)
  XMP + L-glutamine + ATP + H2O = GMP + L-glutamate + AMP + diphosphate + 2 H(+) [RHEA:11680]
